Polyketide sugar unit biosynthesis in Hamiltonella defensa subsp. Acyrthosiphon pisum (strain 5AT)
Subsystem of Path2Models BMID000000140873, a genome-scale metabolic model of Hamiltonella defensa subsp. Acyrthosiphon pisum (strain 5AT). It holds 2 reactions and 1 gene.
The model assigns no subsystems; reactions are grouped by the KEGG pathway of their KEGG reaction, so a group may be only a fragment of its pathway. Arrows are two-way because the pipeline did not curate directions.

1. dTDPglucose 4,6-hydro-lyase (MNXR5009_i), EC 4.2.1.46
   H2O + dTDP-4-dehydro-6-deoxy-alpha-D-glucose <-> dTDP-alpha-D-glucose  (intracellular)
   Genes: MetaCyc_GJAB_189_MONOMER
   KEGG R06513

2. dTTP:alpha-D-glucose-1-phosphate thymidylyltransferase (MNXR31449_i), EC 2.7.7.24, 2.7.7.33
   H(+) + diphosphate(3-) + dTDP-alpha-D-glucose <-> H(+) + dTTP(3-) + alpha-D-glucose 1-phosphate(2-)  (intracellular)
   KEGG R02328